Chromatin organisation > organelle machinery > plastid nucleoid-associated activities > regulatory protein (TCP34)
Oropetium thomaeum, MapMan bin assignment (PLAZA 5.0)

Identifier: 12.6.2.2
Parent bin: Chromatin organisation > organelle machinery > plastid nucleoid-associated activities

Genes assigned to this bin (1):
- Ot_Chr2_g06357
